Amino sugar and nucleotide sugar metabolism - Leisingera aquaemixtae
KEGG pathway laqu00520
Organism: Leisingera aquaemixtae (Prokaryotes > Bacteria > Alphaproteobacteria > Leisingera)
The steps and any description are KEGG's general ones. This genome's genes are matched to them by orthology.
Class: Metabolism > Glycan biosynthesis and metabolism

[UDP-MurNAc biosynthesis, Fru-6P => UDP-MurNAc (module M00995, complete in this genome)]
1. D-Fructose 6-phosphate => D-Glucosamine 6-phosphate. L-Glutamine + D-Fructose 6-phosphate <=> L-Glutamate + D-Glucosamine 6-phosphate (R00768, EC 2.6.1.16). Catalysed by glutamine---fructose-6-phosphate transaminase (isomerizing): glmS (R2C4_06150).
2. D-Glucosamine 6-phosphate <=> alpha-D-Glucosamine 1-phosphate. alpha-D-Glucosamine 1-phosphate <=> D-Glucosamine 6-phosphate (R02060, EC 5.4.2.10). Catalysed by phosphoglucosamine mutase: R2C4_04560.
3. alpha-D-Glucosamine 1-phosphate => N-Acetyl-alpha-D-glucosamine 1-phosphate. Acetyl-CoA + alpha-D-Glucosamine 1-phosphate <=> CoA + N-Acetyl-alpha-D-glucosamine 1-phosphate (R05332, EC 2.3.1.157). Catalysed by bifunctional UDP-N-acetylglucosamine pyrophosphorylase / glucosamine-1-phosphate N-acetyltransferase: glmU (R2C4_06155).
4. N-Acetyl-alpha-D-glucosamine 1-phosphate => UDP-N-acetyl-alpha-D-glucosamine. UTP + N-Acetyl-alpha-D-glucosamine 1-phosphate <=> Diphosphate + UDP-N-acetyl-alpha-D-glucosamine (R00416, EC 2.7.7.23). Catalysed by bifunctional UDP-N-acetylglucosamine pyrophosphorylase / glucosamine-1-phosphate N-acetyltransferase: glmU.
5. UDP-N-acetyl-alpha-D-glucosamine => UDP-N-acetyl-3-(1-carboxyvinyl)-D-glucosamine. Phosphoenolpyruvate + UDP-N-acetyl-alpha-D-glucosamine <=> UDP-N-acetyl-3-(1-carboxyvinyl)-D-glucosamine + Orthophosphate (R00660, EC 2.5.1.7). Catalysed by UDP-N-acetylglucosamine 1-carboxyvinyltransferase: murA (R2C4_19860).
6. UDP-N-acetyl-3-(1-carboxyvinyl)-D-glucosamine => UDP-N-acetylmuramate. UDP-N-acetylmuramate + NAD+ <=> UDP-N-acetyl-3-(1-carboxyvinyl)-D-glucosamine + NADH + H+ (R03191, EC 1.3.1.98). Catalysed by UDP-N-acetylmuramate dehydrogenase: murB (R2C4_05860). Alternatively: UDP-N-acetylmuramate + NADP+ <=> UDP-N-acetyl-3-(1-carboxyvinyl)-D-glucosamine + NADPH + H+ (R03192, EC 1.3.1.98). Catalysed by UDP-N-acetylmuramate dehydrogenase: murB.

[UDP-Glc biosynthesis, Glc => UDP-Glc (module M00549, complete in this genome)]
1. alpha-D-Glucose => alpha-D-Glucose 6-phosphate. ATP + alpha-D-Glucose <=> ADP + alpha-D-Glucose 6-phosphate (R01786, EC 2.7.1.2). Catalysed by glucokinase: R2C4_00045.
2. alpha-D-Glucose 6-phosphate <=> D-Glucose 1-phosphate. D-Glucose 1-phosphate <=> alpha-D-Glucose 6-phosphate (R00959, EC 5.4.2.2). Catalysed by phosphomannomutase / phosphoglucomutase: R2C4_12235.
3. D-Glucose 1-phosphate <=> UDP-glucose. UTP + D-Glucose 1-phosphate <=> Diphosphate + UDP-glucose (R00289, EC 2.7.7.9). Catalysed by UTP--glucose-1-phosphate uridylyltransferase: galU (R2C4_17785).

[GDP-Man biosynthesis, Fru-6P => GDP-Man (module M01000, complete in this genome)]
1. D-Fructose 6-phosphate <=> D-Mannose 6-phosphate. D-Mannose 6-phosphate <=> D-Fructose 6-phosphate (R00772, EC 5.3.1.8). Catalysed by mannose-1-phosphate guanylyltransferase / mannose-6-phosphate isomerase: R2C4_17165, R2C4_18815.
2. D-Mannose 6-phosphate <=> D-Mannose 1-phosphate (R01818, EC 5.4.2.8). Catalysed by phosphomannomutase / phosphoglucomutase: R2C4_12235.
3. D-Mannose 1-phosphate <=> GDP-mannose. GTP + D-Mannose 1-phosphate <=> Diphosphate + GDP-mannose (R00885, EC 2.7.7.13). Catalysed by mannose-1-phosphate guanylyltransferase / mannose-6-phosphate isomerase: R2C4_17165, R2C4_18815.

[UDP-MurNAc biosynthesis, anhMurNAc => UDP-MurNAc (module M00996, partly present)]
1. 1,6-Anhydro-N-acetyl-beta-muramate => N-Acetylmuramic acid 6-phosphate. ATP + 1,6-Anhydro-N-acetyl-beta-muramate + H2O <=> ADP + N-Acetylmuramic acid 6-phosphate (R12755, EC 2.7.1.170). Catalysed by anhydro-N-acetylmuramic acid kinase: R2C4_07200.
2. N-Acetylmuramic acid 6-phosphate => N-Acetylmuramate. Reaction R11785. No gene is listed for this step.
3. N-Acetylmuramate => N-Acetylmuramic acid alpha-1-phosphate. N-Acetylmuramate + ATP <=> N-Acetylmuramic acid alpha-1-phosphate + ADP (R11024, EC 2.7.1.221). Catalysed by N-acetylmuramate 1-kinase: R2C4_18220.
4. N-Acetylmuramic acid alpha-1-phosphate => UDP-N-acetylmuramate. N-Acetylmuramic acid alpha-1-phosphate + UTP <=> UDP-N-acetylmuramate + Diphosphate (R11025, EC 2.7.7.99). Catalysed by N-acetyl-alpha-D-muramate 1-phosphate uridylyltransferase: R2C4_18215.

[Further reactions]
- UDP-glucuronate <=> UDP-D-galacturonate (R01385, EC 5.1.3.6). Catalysed by UDP-glucuronate 4-epimerase: R2C4_18720.
- UDP-glucose <=> UDP-alpha-D-galactose (R00291, EC 5.1.3.2). Catalysed by UDP-glucose 4-epimerase: galE (R2C4_17780).
- N-Acetyl-D-glucosamine => N-Acetyl-alpha-D-glucosamine 1-phosphate. N-Acetyl-D-glucosamine + ATP <=> N-Acetyl-alpha-D-glucosamine 1-phosphate + ADP (R08968, EC 2.7.1.162, 2.7.1.-). Catalysed by N-acetylmuramate 1-kinase: R2C4_18220.
- Chitobiose => N-Acetyl-D-glucosamine. Chitobiose + H2O <=> 2 N-Acetyl-D-glucosamine (R00022, EC 3.2.1.52). Catalysed by beta-N-acetylhexosaminidase: nagZ (R2C4_07090).
- alpha-D-Glucose 6-phosphate <=> beta-D-Fructose 6-phosphate (R02740, EC 5.3.1.9). Catalysed by glucose-6-phosphate isomerase: R2C4_08325.
- alpha-D-Glucose 6-phosphate <=> D-Fructose 6-phosphate (R13199, EC 5.3.1.9). Catalysed by glucose-6-phosphate isomerase: R2C4_08325.
- D-Mannose => D-Mannose 6-phosphate. Protein N(pi)-phospho-L-histidine + D-Mannose <=> Protein histidine + D-Mannose 6-phosphate (R02630, EC 2.7.1.191). Catalysed by mannose PTS system EIIA component: R2C4_16230.
- D-Fructose => D-Fructose 6-phosphate. ATP + D-Fructose <=> ADP + D-Fructose 6-phosphate (R00760, EC 2.7.1.4). Catalysed by fructokinase: R2C4_14960.

[Other genes on the map]
- tviB (R2C4_20725): Vi polysaccharide biosynthesis UDP-N-acetylglucosamine C-6 dehydrogenase TviB [K02474; EC 1.1.1.136, 1.1.1.-]

[Modules complete in this genome]
- UDP-Glc biosynthesis, Glc => UDP-Glc (M00549)
- UDP-GlcNAc biosynthesis, prokaryotes, Fru-6P => UDP-GlcNAc (M00909)
- UDP-MurNAc biosynthesis, Fru-6P => UDP-MurNAc (M00995)
- GDP-Man biosynthesis, Fru-6P => GDP-Man (M01000)
